One subsystem of EMBL GEMs Maribacter sedimenticola DSM 19840, a genome-scale metabolic model of Maribacter sedimenticola DSM 19840: 47 reactions and 27 genes.
The model file names no subsystems; reactions are grouped by the subsystem or pathway that their identifiers have in BiGG, VMH, KEGG or MetaCyc, so a group may be only a fragment of its pathway.

reaction | equation | compartment | EC | gene rule | PMID
2  hydroxymethyl phenol transport inout via proton symport | H+ [extracellular space] + 2 Hydroxymethyl phenol [extracellular space] <=> H+ [cytosol] + 2 Hydroxymethyl phenol [cytosol] | several | - | - | -
2 Phosphoglycolate transport inout via proton symport | H+ [extracellular space] + 2-Phosphoglycolate [extracellular space] <=> 2-Phosphoglycolate [cytosol] + H+ [cytosol] | several | - | - | -
L arabinitol transport via passive diffusion | L Arabinitol [extracellular space] <=> L Arabinitol [cytosol] | several | - | - | -
Adenosine transport in via proton symport | Adenosine [extracellular space] + H+ [extracellular space] => Adenosine [cytosol] + H+ [cytosol] | several | - | WP_089262473.1 | -
L-arabinose transport via proton symport | L-Arabinose [extracellular space] + H+ [extracellular space] <=> L-Arabinose [cytosol] + H+ [cytosol] | several | - | WP_089261047.1 or WP_089261421.1 | -
L aspartate reversible transport via proton symport | L-Aspartate [extracellular space] + H+ [extracellular space] <=> L-Aspartate [cytosol] + H+ [cytosol] | several | - | WP_089260266.1 | -
Cadmium transport out via ABC system | ATP [cytosol] + Cadmium [cytosol] + H2O [cytosol] => ADP [cytosol] + H+ [cytosol] + Phosphate [cytosol] + Cadmium [extracellular space] | several | 3.6.3.46 | WP_089261432.1 | -
Cellobiose transport via PEP:Pyr PTS | Phosphoenolpyruvate [cytosol] + Cellobiose [extracellular space] => Pyruvate [periplasm] + 6pgg c [cytosol] | several | - | - | -
Citrate transport in via Ni complex | Citrate [extracellular space] + H+ [extracellular space] + Nickel [extracellular space] => Citrate [cytosol] + H+ [cytosol] + Nickel [cytosol] | several | - | - | -
Cobalt (Co+2) transport via diffusion (extracellular to cytoplasm) | Co2+ [cytosol] <=> Co2+ [extracellular space] | several | - | WP_089260438.1 | -
Copper export via ATPase | ATP [cytosol] + Cu2+ [cytosol] + H2O [cytosol] => ADP [cytosol] + H+ [cytosol] + Phosphate [cytosol] + Cu2+ [extracellular space] | several | 3.6.3.4 | WP_089260668.1 | -
Cytidine transport in via proton symport | Cytidine [extracellular space] + H+ [extracellular space] => Cytidine [cytosol] + H+ [cytosol] | several | - | WP_089262473.1 | -
Diacetyl transport out via proton antiport | H+ [extracellular space] + Diacetyl [cytosol] => H+ [cytosol] + Diacetyl [extracellular space] | several | - | - | -
D-alanine transport via proton symport | D-Alanine [extracellular space] + H+ [extracellular space] <=> D-Alanine [cytosol] + H+ [cytosol] | several | - | WP_089262667.1 | -
Dihydroxyacetone transport via facilitated diffusion | Dihydroxyacetone [extracellular space] <=> Dihydroxyacetone [cytosol] | several | - | - | -
D-serine transport via proton symport | H+ [extracellular space] + D-Serine [extracellular space] <=> H+ [cytosol] + D-Serine [cytosol] | several | - | WP_089262667.1 | -
Iron (II) transport via ABC system | ATP [cytosol] + H2O [cytosol] + Fe2+ [extracellular space] => ADP [cytosol] + Fe2+ [cytosol] + H+ [cytosol] + Phosphate [cytosol] | several | - | WP_089258744.1 | -
Iron  III  dicitrate transport via ABC system | ATP [cytosol] + H2O [cytosol] + 2 Citrate [extracellular space] + Fe3+ [extracellular space] => ADP [cytosol] + 2 Citrate [cytosol] + Fe3+ [cytosol] + H+ [cytosol] + Phosphate [cytosol] | several | - | WP_089259615.1 or WP_089261064.1 | -
D galactose transport in via proton symport | D-Galactose [extracellular space] + H+ [extracellular space] => D-Galactose [cytosol] + H+ [cytosol] | several | - | WP_089261047.1 | -
Galactitol transport via PEP:Pyr PTS | Phosphoenolpyruvate [cytosol] + Galactitol [extracellular space] => Galactitol 1-phosphate [cytosol] + Pyruvate [cytosol] | several | - | - | -
D-galacturonate transport via proton symport, reversible | D-Galacturonate [extracellular space] + H+ [extracellular space] <=> D-Galacturonate [cytosol] + H+ [cytosol] | several | - | WP_089258770.1 or WP_089258995.1 | -
D-gluconate transport via proton symport, reversible | D-Gluconate [extracellular space] + H+ [extracellular space] <=> D-Gluconate [cytosol] + H+ [cytosol] | several | - | WP_089260816.1 or WP_089261110.1 | -
D-glucuronate transport via proton symport, reversible | D-Glucuronate [extracellular space] + H+ [extracellular space] <=> D-Glucuronate [cytosol] + H+ [cytosol] | several | - | WP_089258770.1 or WP_089258995.1 | -
L glutamate transport via proton symport  reversible | L-Glutamate [extracellular space] + H+ [extracellular space] <=> L-Glutamate [cytosol] + H+ [cytosol] | several | - | WP_089260266.1 | -
Glycine betaine transport via proton symport, reversible | Glycine betaine [extracellular space] + H+ [extracellular space] <=> Glycine betaine [cytosol] + H+ [cytosol] | several | - | - | -
Glycerol transport via uniport (facilitated diffusion) | Glycerol [extracellular space] => Glycerol [cytosol] | several | - | WP_089262144.1 | -
Hexadecanoate transport via proton symport | H+ [periplasm] + Hexadecanoate (n-C16:0) [periplasm] => H+ [cytosol] + Hexadecanoate (n-C16:0) [cytosol] | several | - | WP_089260182.1 | -
L isoleucine reversible transport via proton symport | H+ [extracellular space] + L-Isoleucine [extracellular space] <=> H+ [cytosol] + L-Isoleucine [cytosol] | several | - | WP_089258522.1 | -
Inositol transport in via proton symport | H+ [extracellular space] + Myo-Inositol [extracellular space] <=> H+ [cytosol] + Myo-Inositol [cytosol] | several | - | - | -
Potassium transport via uniport (facilitated diffusion) | Potassium [extracellular space] => Potassium [cytosol] | several | - | WP_089260211.1 | -
L leucine reversible transport via proton symport | H+ [extracellular space] + L-Leucine [extracellular space] <=> H+ [cytosol] + L-Leucine [cytosol] | several | - | WP_089258522.1 | -
L lysine transport out via proton antiport reversible | L-Lysine [cytosol] + H+ [extracellular space] => H+ [cytosol] + L-Lysine [extracellular space] | several | - | WP_089259712.1 | -
Malate HNa lactate antiporter | L-Lactate [cytosol] + Sodium [cytosol] + 2 H+ [extracellular space] + L-Malate [extracellular space] => 2 H+ [cytosol] + L-Malate [cytosol] + L-Lactate [extracellular space] + Sodium [extracellular space] | several | - | WP_089261391.1 | -
MALTHPabc | ATP [cytosol] + H2O [cytosol] + Maltoheptaose [extracellular space] => ADP [cytosol] + H+ [cytosol] + Maltoheptaose [cytosol] + Phosphate [cytosol] | several | - | - | -
Magnesium transport in/out via permease (no H+) | Magnesium [extracellular space] => Magnesium [cytosol] | several | - | WP_089258935.1 or WP_089260438.1 | -
Manganese transport in via proton symport | H+ [extracellular space] + Mn2+ [extracellular space] => H+ [cytosol] + Mn2+ [cytosol] | several | - | WP_089261364.1 | -
Ammonia ireversible transport (periplasm) | H+ [periplasm] + Ammonium [periplasm] => H+ [cytosol] + Ammonium [cytosol] | several | - | WP_089259672.1 | -
O-antigen unit (O5) translocase | H+ [periplasm] + Undecaprenyl diphosphate galactose-rhamnose-mannose-abequose-acetyl [cytosol] => H+ [cytosol] + Undecaprenyl diphosphate galactose-rhamnose-mannose-abequose-acetyl [periplasm] | several | - | - | -
O-antigen unit (O5) translocase | Undecaprenyl diphosphate galactose-rhamnose-mannose-abequose-acetyl [periplasm] => Undecaprenyl diphosphate galactose-rhamnose-mannose-abequose-acetyl [extracellular space] | several | - | - | -
Inorganic diphosphatase (sodium translocation) | H2O [cytosol] + Sodium [cytosol] + Diphosphate [cytosol] => H+ [cytosol] + 2 Phosphate [cytosol] + Sodium [extracellular space] | several | - | WP_089262459.1 | -
Sulfate transport in via proton symport | H+ [extracellular space] + Sulfate [extracellular space] => H+ [cytosol] + Sulfate [cytosol] | several | - | WP_089259503.1 or WP_089260986.1 | -
Spermidine transport via ABC system | ATP [cytosol] + H2O [cytosol] + Spermidine [extracellular space] => ADP [cytosol] + H+ [cytosol] + Phosphate [cytosol] + Spermidine [cytosol] | several | 3.6.3.31 | - | -
Sulfur diffusion | Sulfur [extracellular space] <=> Sulfur [cytosol] | several | - | none (spontaneous) | -
Thymidine transport in via proton symport | H+ [extracellular space] + Thymidine [extracellular space] => H+ [cytosol] + Thymidine [cytosol] | several | - | WP_089262473.1 | -
L valine reversible transport via proton symport | H+ [extracellular space] + L-Valine [extracellular space] <=> H+ [cytosol] + L-Valine [cytosol] | several | - | WP_089258522.1 | -
Oligo-xylan ABC transport | ATP [cytosol] + H2O [cytosol] + Xylan (4 backbone units, 1 glcur side chain) [extracellular space] => ADP [cytosol] + H+ [cytosol] + Phosphate [cytosol] + Xylan (4 backbone units, 1 glcur side chain) [cytosol] | several | - | - | -
D-xylose transport in via proton symport | H+ [extracellular space] + D-Xylose [extracellular space] => H+ [cytosol] + D-Xylose [cytosol] | several | - | WP_089261047.1 | -

Genes: WP_089262473.1, WP_089261047.1, WP_089261421.1, WP_089260266.1, WP_089261432.1, WP_089260438.1, WP_089260668.1, WP_089262667.1, WP_089258744.1, WP_089259615.1, WP_089261064.1, WP_089258770.1, WP_089258995.1, WP_089260816.1, WP_089261110.1, WP_089262144.1, WP_089260182.1, WP_089258522.1, WP_089260211.1, WP_089259712.1, WP_089261391.1, WP_089258935.1, WP_089261364.1, WP_089259672.1, WP_089262459.1, WP_089259503.1, WP_089260986.1

Subsystem: Transport